UDP-alpha-D-glucuronate biosynthesis in Pelodiscus sinensis

Class: Nucleotide-sugar biosynthesis. Proteins placed by automatic annotation (unreviewed entries).

Sub-pathway: UDP-alpha-D-glucuronate from UDP-alpha-D-glucose
Step 1 of 1: UDP-glucose 6-dehydrogenase (EC 1.1.1.22). Genes: UGDH (K7FJ46)
  UDP-alpha-D-glucose + 2 NAD(+) + H2O = UDP-alpha-D-glucuronate + 2 NADH + 3 H(+) [RHEA:23596]
